D-glucarate degradation in Oceanobacillus arenosus

Class: Carbohydrate acid metabolism. Proteins placed by automatic annotation (unreviewed entries).

Sub-pathway: 2,5-dioxopentanoate from D-glucarate
Step 1 of 2: glucarate dehydratase (EC 4.2.1.40). Genes: gudD (CWR48_12440, A0A3D8PTP7)
  D-glucarate = 5-dehydro-4-deoxy-D-glucarate + H2O [RHEA:14573]
Step 2 of 2: 5-dehydro-4-deoxyglucarate dehydratase (EC 4.2.1.41). Genes: kdgD (CWR48_12430, A0A3D8PTD7)
  5-dehydro-4-deoxy-D-glucarate + H(+) = 2,5-dioxopentanoate + CO2 + H2O [RHEA:24608]
